Organism: Megasphaera paucivorans. Proteins placed by automatic annotation (unreviewed entries).

Member: fructose-bisphosphatase (EC 3.1.3.11). Genes: fbp (SAMN05660299_01596, A0A1G9WE71)
  beta-D-fructose 1,6-bisphosphate + H2O = beta-D-fructose 6-phosphate + phosphate [RHEA:11064]
Member: pyruvate, water dikinase (EC 2.7.9.2). Genes: SAMN05660299_02175 (A0A1G9YZ46)
  pyruvate + ATP + H2O = phosphoenolpyruvate + AMP + phosphate + 2 H(+) [RHEA:11364]
Member: triose-phosphate isomerase (EC 5.3.1.1). Genes: tpiA (SAMN05660299_00669, A0A1G9SC67)
  D-glyceraldehyde 3-phosphate = dihydroxyacetone phosphate [RHEA:18585]
Member: phosphoenolpyruvate carboxykinase (ATP) (EC 4.1.1.49). Genes: pckA (SAMN05660299_01078, A0A1G9U1B6)
  oxaloacetate + ATP = phosphoenolpyruvate + ADP + CO2 [RHEA:18617]
Member: L-serine ammonia-lyase (EC 4.3.1.17). Genes: SAMN05660299_02258 (A0A1G9Z7G7)
  L-serine = pyruvate + NH4(+) [RHEA:19169]

Pathway: gluconeogenesis (carbohydrate biosynthesis) in Megasphaera paucivorans.
